L-isoleucine biosynthesis in Amniculicola lignicola CBS 123094

Class: Amino-acid biosynthesis. Proteins placed by automatic annotation (unreviewed entries).

Sub-pathway: 2-oxobutanoate from L-threonine
Step 1 of 1: threonine ammonia-lyase (EC 4.3.1.19). Genes: P154DRAFT_492400 (A0A6A5WEH8)
  L-threonine = 2-oxobutanoate + NH4(+) [RHEA:22108]

Sub-pathway: L-isoleucine from 2-oxobutanoate
Step 1 of 4: acetolactate synthase (EC 2.2.1.6). Genes: P154DRAFT_421450 (A0A6A5X0Y4)
  2 pyruvate + H(+) = (2S)-2-acetolactate + CO2 [RHEA:25249]
Step 2 of 4: ketol-acid reductoisomerase (NADP(+)) (EC 1.1.1.86); ketol-acid reductoisomerase [NAD(P)(+)] (EC 1.1.1.383). Genes: P154DRAFT_543777 (A0A6A5WXE9)
  (2R)-2,3-dihydroxy-3-methylbutanoate + NADP(+) = (2S)-2-acetolactate + NADPH + H(+) [RHEA:22068]
  (2R,3R)-2,3-dihydroxy-3-methylpentanoate + NADP(+) = (S)-2-ethyl-2-hydroxy-3-oxobutanoate + NADPH + H(+) [RHEA:13493]
Step 3 of 4: dihydroxy-acid dehydratase (EC 4.2.1.9). Genes: P154DRAFT_422629 (A0A6A5WZS7)
  (2R)-2,3-dihydroxy-3-methylbutanoate = 3-methyl-2-oxobutanoate + H2O [RHEA:24809]
  (2R,3R)-2,3-dihydroxy-3-methylpentanoate = (S)-3-methyl-2-oxopentanoate + H2O [RHEA:27694]
Step 3 of 4: dihydroxy-acid dehydratase (EC 4.2.1.9). Genes: P154DRAFT_500154 (A0A6A5W3I2)
  (2R,3R)-2,3-dihydroxy-3-methylpentanoate = (S)-3-methyl-2-oxopentanoate + H2O [RHEA:27694]
  (2R)-2,3-dihydroxy-3-methylbutanoate = 3-methyl-2-oxobutanoate + H2O [RHEA:24809]

Not placed at a step:
Other members. Genes: P154DRAFT_484375 (A0A6A5WTN7)
